Molybdopterin biosynthesis in Phyllobacterium bourgognense

Class: Cofactor biosynthesis. Proteins placed by automatic annotation (unreviewed entries).

Member: molybdopterin synthase (EC 2.8.1.12). Genes: C7476_103118 (A0A368Z0E7)
  2 [molybdopterin-synthase sulfur-carrier protein]-C-terminal-Gly-aminoethanethioate + cyclic pyranopterin phosphate + H2O = molybdopterin + 2 [molybdopterin-synthase sulfur-carrier protein]-C-terminal Gly-Gly + 2 H(+) [RHEA:26333]
Member: molybdopterin molybdotransferase (EC 2.10.1.1). Genes: C7476_105164 (A0A368YTX7)
  adenylyl-molybdopterin + molybdate = Mo-molybdopterin + AMP + H(+) [RHEA:35047]
Member: GTP 3',8-cyclase (EC 4.1.99.22). Genes: moaA (C7476_102272, A0A368Z1E9)
  GTP + AH2 + S-adenosyl-L-methionine = (8S)-3',8-cyclo-7,8-dihydroguanosine 5'-triphosphate + 5'-deoxyadenosine + L-methionine + A + H(+) [RHEA:49576]
Member: cyclic pyranopterin monophosphate synthase (EC 4.6.1.17). Genes: moaC (C7476_105165, A0A368YTY6)
  (8S)-3',8-cyclo-7,8-dihydroguanosine 5'-triphosphate = cyclic pyranopterin phosphate + diphosphate [RHEA:49580]
Other members. Genes: C7476_101731 (A0A368Z683)
